One subsystem of EMBL GEMs Halioglobus japonicus NBRC 107739, a genome-scale metabolic model of Halioglobus japonicus NBRC 107739: 10 reactions and 10 genes.
The model file names no subsystems; reactions are grouped by the subsystem or pathway that their identifiers have in BiGG, VMH, KEGG or MetaCyc, so a group may be only a fragment of its pathway.

reaction | equation | compartment | EC | gene rule | PMID
Aspartate-semialdehyde dehydrogenase | L-Aspartate 4-semialdehyde + Nicotinamide adenine dinucleotide phosphate + Phosphate <=> 4-Phospho-L-aspartate + H+ + Nicotinamide adenine dinucleotide phosphate - reduced | cytosol | 1.2.1.11 | WP_066049491.1 | -
Aspartate kinase | L-Aspartate + ATP <=> 4-Phospho-L-aspartate + ADP | cytosol | 2.7.2.4 | WP_066058371.1 | -
L-allo-threonine dehydrogenase | L-Allo-threonine + Nicotinamide adenine dinucleotide phosphate <=> L-2-Amino-3-oxobutanoate + H+ + Nicotinamide adenine dinucleotide phosphate - reduced | cytosol | 1.1.1.381 | WP_084198878.1 or WP_084200624.1 | -
Dihydrodipicolinate synthase | L-Aspartate 4-semialdehyde + Pyruvate => 2,3-Dihydrodipicolinate + H+ + 2 H2O | cytosol | - | - | -
Succinyl-diaminopimelate desuccinylase | H2O + N-Succinyl-LL-2,6-diaminoheptanedioate => LL-2,6-Diaminoheptanedioate + Succinate | cytosol | 3.5.1.18 | WP_084200326.1 or WP_084200775.1 | -
Diaminopimelate epimerase | LL-2,6-Diaminoheptanedioate <=> Meso-2,6-Diaminoheptanedioate | cytosol | 5.1.1.7 | WP_084198509.1 | -
Diaminopimelate decarboxylase | Meso-2,6-Diaminoheptanedioate + H+ => CO2 + L-Lysine | cytosol | 4.1.1.20 | WP_084198510.1 | -
Succinyldiaminopimelate transaminase | 2-Oxoglutarate + N-Succinyl-LL-2,6-diaminoheptanedioate <=> L-Glutamate + N-Succinyl-2-L-amino-6-oxoheptanedioate | cytosol | 2.6.1.17 | WP_084198575.1 | -
Tetrahydrodipicolinate succinylase | H2O + Succinyl-CoA + 2,3,4,5-Tetrahydrodipicolinate => Coenzyme A + N-Succinyl-2-L-amino-6-oxoheptanedioate | cytosol | 2.3.1.117 | - | -
Threonine synthase | H2O + O-Phospho-L-homoserine => Phosphate + L-Threonine | cytosol | 4.2.3.1 | WP_084201195.1 | -

Subsystem: Threonine and Lysine Metabolism